Urea degradation in Phaeodactylum tricornutum CCAP 1055/1

Class: Nitrogen metabolism. Proteins placed by automatic annotation (unreviewed entries).

Other members. Genes: PHATRDRAFT_29702 (B7G7W5)
